# Fatty acid biosynthesis - Firmicutes bacterium ASF500
KEGG pathway fbs00061
Organism: Firmicutes bacterium ASF500 (Prokaryotes > Bacteria > other Bacillota > unclassified Bacillota)
Genes are placed on KEGG's reference pathway by orthology. The organism may not use every step.
Only part of this genome's gene assignments is listed here.
Class: Metabolism > Lipid metabolism

[Fatty acid biosynthesis, elongation (module M00083, complete in this genome)]
Step 1: Acetyl-[acyl-carrier protein] + Malonyl-[acyl-carrier protein] => Acetoacetyl-[acp]. Acetyl-[acyl-carrier protein] + Malonyl-[acyl-carrier protein] <=> Acetoacetyl-[acp] + CO2 + Acyl-carrier protein (R04355, EC 2.3.1.179). Catalysed by 3-oxoacyl-[acyl-carrier-protein] synthase II: fabF (N510_001945).
Step 2: Acetoacetyl-[acp] <=> (3R)-3-Hydroxybutanoyl-[acyl-carrier protein]. (3R)-3-Hydroxybutanoyl-[acyl-carrier protein] + NADP+ <=> Acetoacetyl-[acp] + NADPH + H+ (R04533, EC 1.1.1.100). Catalysed by 3-oxoacyl-[acyl-carrier protein] reductase: fabG_1 (N510_001944), fabG_2 (N510_002793).
Step 3: (3R)-3-Hydroxybutanoyl-[acyl-carrier protein] <=> But-2-enoyl-[acyl-carrier protein]. (3R)-3-Hydroxybutanoyl-[acyl-carrier protein] <=> But-2-enoyl-[acyl-carrier protein] + H2O (R04428, EC 4.2.1.59). Catalysed by 3-hydroxyacyl-[acyl-carrier-protein] dehydratase: fabZ (N510_001946).
Step 4: But-2-enoyl-[acyl-carrier protein] <=> Butyryl-[acp]. Reaction R04429 or R04430.
Step 5: Butyryl-[acp] + Malonyl-[acyl-carrier protein] => 3-Oxohexanoyl-[acp]. Butyryl-[acp] + Malonyl-[acyl-carrier protein] <=> 3-Oxohexanoyl-[acp] + CO2 + Acyl-carrier protein (R04952, EC 2.3.1.179). Catalysed by 3-oxoacyl-[acyl-carrier-protein] synthase II: fabF.
Step 6: 3-Oxohexanoyl-[acp] <=> (3R)-3-Hydroxyhexanoyl-[acyl-carrier protein]. (3R)-3-Hydroxyhexanoyl-[acyl-carrier protein] + NADP+ <=> 3-Oxohexanoyl-[acp] + NADPH + H+ (R04953, EC 1.1.1.100). Catalysed by 3-oxoacyl-[acyl-carrier protein] reductase: fabG_1, fabG_2.
Step 7: (3R)-3-Hydroxyhexanoyl-[acyl-carrier protein] <=> trans-Hex-2-enoyl-[acp]. (3R)-3-Hydroxyhexanoyl-[acyl-carrier protein] <=> trans-Hex-2-enoyl-[acp] + H2O (R04954, EC 4.2.1.59). Catalysed by 3-hydroxyacyl-[acyl-carrier-protein] dehydratase: fabZ.
Step 8: trans-Hex-2-enoyl-[acp] <=> Hexanoyl-[acp]. Reaction R04955 or R04956.
Step 9: Hexanoyl-[acp] + Malonyl-[acyl-carrier protein] => 3-Oxooctanoyl-[acp]. Hexanoyl-[acp] + Malonyl-[acyl-carrier protein] <=> 3-Oxooctanoyl-[acp] + CO2 + Acyl-carrier protein (R04957, EC 2.3.1.179). Catalysed by 3-oxoacyl-[acyl-carrier-protein] synthase II: fabF.
Step 10: 3-Oxooctanoyl-[acp] <=> (3R)-3-Hydroxyoctanoyl-[acyl-carrier protein]. (3R)-3-Hydroxyoctanoyl-[acyl-carrier protein] + NADP+ <=> 3-Oxooctanoyl-[acp] + NADPH + H+ (R04536, EC 1.1.1.100). Catalysed by 3-oxoacyl-[acyl-carrier protein] reductase: fabG_1, fabG_2.
Step 11: (3R)-3-Hydroxyoctanoyl-[acyl-carrier protein] <=> trans-Oct-2-enoyl-[acp]. (3R)-3-Hydroxyoctanoyl-[acyl-carrier protein] <=> trans-Oct-2-enoyl-[acp] + H2O (R04537, EC 4.2.1.59). Catalysed by 3-hydroxyacyl-[acyl-carrier-protein] dehydratase: fabZ.
Step 12: trans-Oct-2-enoyl-[acp] <=> Octanoyl-[acp]. Reaction R04958 or R04959.
Step 13: Octanoyl-[acp] + Malonyl-[acyl-carrier protein] => 3-Oxodecanoyl-[acp]. Octanoyl-[acp] + Malonyl-[acyl-carrier protein] <=> 3-Oxodecanoyl-[acp] + CO2 + Acyl-carrier protein (R04960, EC 2.3.1.179). Catalysed by 3-oxoacyl-[acyl-carrier-protein] synthase II: fabF.
Step 14: 3-Oxodecanoyl-[acp] <=> (3R)-3-Hydroxydecanoyl-[acyl-carrier protein]. (3R)-3-Hydroxydecanoyl-[acyl-carrier protein] + NADP+ <=> 3-Oxodecanoyl-[acp] + NADPH (R04534, EC 1.1.1.100). Catalysed by 3-oxoacyl-[acyl-carrier protein] reductase: fabG_1, fabG_2.
Step 15: (3R)-3-Hydroxydecanoyl-[acyl-carrier protein] <=> trans-Dec-2-enoyl-[acp]. (3R)-3-Hydroxydecanoyl-[acyl-carrier protein] <=> trans-Dec-2-enoyl-[acp] + H2O (R04535, EC 4.2.1.59). Catalysed by 3-hydroxyacyl-[acyl-carrier-protein] dehydratase: fabZ.
Step 16: trans-Dec-2-enoyl-[acp] <=> Decanoyl-[acp]. Reaction R04961 or R04962.
Step 17: Decanoyl-[acp] + Malonyl-[acyl-carrier protein] => 3-Oxododecanoyl-[acp]. Decanoyl-[acp] + Malonyl-[acyl-carrier protein] <=> 3-Oxododecanoyl-[acp] + CO2 + Acyl-carrier protein (R04963, EC 2.3.1.179). Catalysed by 3-oxoacyl-[acyl-carrier-protein] synthase II: fabF.
Step 18: 3-Oxododecanoyl-[acp] <=> (3R)-3-Hydroxydodecanoyl-[acyl-carrier protein]. (3R)-3-Hydroxydodecanoyl-[acyl-carrier protein] + NADP+ <=> 3-Oxododecanoyl-[acp] + NADPH + H+ (R04964, EC 1.1.1.100). Catalysed by 3-oxoacyl-[acyl-carrier protein] reductase: fabG_1, fabG_2.
Step 19: (3R)-3-Hydroxydodecanoyl-[acyl-carrier protein] <=> trans-Dodec-2-enoyl-[acp]. (3R)-3-Hydroxydodecanoyl-[acyl-carrier protein] <=> trans-Dodec-2-enoyl-[acp] + H2O (R04965, EC 4.2.1.59). Catalysed by 3-hydroxyacyl-[acyl-carrier-protein] dehydratase: fabZ.
Step 20: trans-Dodec-2-enoyl-[acp] <=> Dodecanoyl-[acyl-carrier protein]. Reaction R04724 or R04725.
Step 21: Dodecanoyl-[acyl-carrier protein] + Malonyl-[acyl-carrier protein] => 3-Oxotetradecanoyl-[acp]. Dodecanoyl-[acyl-carrier protein] + Malonyl-[acyl-carrier protein] <=> 3-Oxotetradecanoyl-[acp] + CO2 + Acyl-carrier protein (R04726, EC 2.3.1.179). Catalysed by 3-oxoacyl-[acyl-carrier-protein] synthase II: fabF.
Step 22: 3-Oxotetradecanoyl-[acp] <=> (3R)-3-Hydroxytetradecanoyl-[acyl-carrier protein]. (3R)-3-Hydroxytetradecanoyl-[acyl-carrier protein] + NADP+ <=> 3-Oxotetradecanoyl-[acp] + NADPH + H+ (R04566, EC 1.1.1.100). Catalysed by 3-oxoacyl-[acyl-carrier protein] reductase: fabG_1, fabG_2.
Step 23: (3R)-3-Hydroxytetradecanoyl-[acyl-carrier protein] <=> trans-Tetradec-2-enoyl-[acp]. (3R)-3-Hydroxytetradecanoyl-[acyl-carrier protein] <=> trans-Tetradec-2-enoyl-[acp] + H2O (R04568, EC 4.2.1.59). Catalysed by 3-hydroxyacyl-[acyl-carrier-protein] dehydratase: fabZ.
Step 24: trans-Tetradec-2-enoyl-[acp] <=> Tetradecanoyl-[acp]. Reaction R04966 or R04967.
Step 25: Tetradecanoyl-[acp] + Malonyl-[acyl-carrier protein] => 3-Oxohexadecanoyl-[acp]. Tetradecanoyl-[acp] + Malonyl-[acyl-carrier protein] <=> 3-Oxohexadecanoyl-[acp] + CO2 + Acyl-carrier protein (R04968, EC 2.3.1.179). Catalysed by 3-oxoacyl-[acyl-carrier-protein] synthase II: fabF.
Step 26: 3-Oxohexadecanoyl-[acp] <=> (3R)-3-Hydroxypalmitoyl-[acyl-carrier protein]. (3R)-3-Hydroxypalmitoyl-[acyl-carrier protein] + NADP+ <=> 3-Oxohexadecanoyl-[acp] + NADPH + H+ (R04543, EC 1.1.1.100). Catalysed by 3-oxoacyl-[acyl-carrier protein] reductase: fabG_1, fabG_2.
Step 27: (3R)-3-Hydroxypalmitoyl-[acyl-carrier protein] <=> trans-Hexadec-2-enoyl-[acp]. (3R)-3-Hydroxypalmitoyl-[acyl-carrier protein] <=> trans-Hexadec-2-enoyl-[acp] + H2O (R04544, EC 4.2.1.59). Catalysed by 3-hydroxyacyl-[acyl-carrier-protein] dehydratase: fabZ.
Step 28: trans-Hexadec-2-enoyl-[acp] <=> Hexadecanoyl-[acp]. Reaction R04969 or R04970.

[Fatty acid biosynthesis, initiation (module M00082, partly present)]
Step 1: Acetyl-CoA <=> Malonyl-CoA. ATP + Acetyl-CoA + HCO3- <=> ADP + Orthophosphate + Malonyl-CoA (R00742, EC 6.4.1.2). Catalysed by acetyl-CoA carboxylase, biotin carboxylase subunit: accC (N510_001938); acetyl-CoA carboxylase carboxyl transferase subunit beta: accD (N510_001939); acetyl-CoA carboxylase biotin carboxyl carrier protein: accB_2 (N510_001937).
Step 2: Malonyl-CoA => Malonyl-[acyl-carrier protein]. Malonyl-CoA + Acyl-carrier protein <=> CoA + Malonyl-[acyl-carrier protein] (R01626, EC 2.3.1.39). Catalysed by [acyl-carrier-protein] S-malonyltransferase: fabD (N510_001943).
Step 3: From the substrate of step 1: Acetyl-CoA => Acetyl-[acyl-carrier protein]. Reaction R01624.
Step 4: Acetyl-[acyl-carrier protein] + Malonyl-[acyl-carrier protein] => Acetoacetyl-[acp]. Reaction R04355 (fabF), as in step 1 of module M00083.
- Alternative to steps 3-4: Acetyl-CoA + Malonyl-[acyl-carrier protein] => Acetoacetyl-[acp]. Acetyl-CoA + Malonyl-[acyl-carrier protein] <=> Acetoacetyl-[acp] + CoA + CO2 (R10707, EC 2.3.1.180). Catalysed by 3-oxoacyl-[acyl-carrier-protein] synthase III: fabH (N510_001941).

[Further reactions]
- Acyl-[acyl-carrier protein] + Malonyl-[acyl-carrier protein] => 3-Oxoacyl-[acyl-carrier protein]. Acyl-[acyl-carrier protein] + Malonyl-[acyl-carrier protein] <=> 3-Oxoacyl-[acyl-carrier protein] + CO2 + Acyl-carrier protein (R02768, EC 2.3.1.179). Catalysed by 3-oxoacyl-[acyl-carrier-protein] synthase II: fabF.
- 3-Oxoacyl-[acyl-carrier protein] <=> (3R)-3-Hydroxyacyl-[acyl-carrier protein]. (3R)-3-Hydroxyacyl-[acyl-carrier protein] + NADP+ <=> 3-Oxoacyl-[acyl-carrier protein] + NADPH + H+ (R02767, EC 1.1.1.100). Catalysed by 3-oxoacyl-[acyl-carrier protein] reductase: fabG_1, fabG_2.
- (3R)-3-Hydroxyacyl-[acyl-carrier protein] <=> trans-2,3-Dehydroacyl-[acyl-carrier protein]. (3R)-3-Hydroxyacyl-[acyl-carrier protein] <=> trans-2,3-Dehydroacyl-[acyl-carrier protein] + H2O (R10208, EC 4.2.1.59). Catalysed by 3-hydroxyacyl-[acyl-carrier-protein] dehydratase: fabZ.
- Hexadecanoyl-[acp] + Malonyl-[acyl-carrier protein] => 3-Oxostearoyl-[acp]. Hexadecanoyl-[acp] + Malonyl-[acyl-carrier protein] <=> 3-Oxostearoyl-[acp] + Acyl-carrier protein + CO2 (R07762, EC 2.3.1.179). Catalysed by 3-oxoacyl-[acyl-carrier-protein] synthase II: fabF.
- 3-Oxostearoyl-[acp] <=> (3R)-3-Hydroxyoctadecanoyl-[acyl-carrier protein]. 3-Oxostearoyl-[acp] + NADPH + H+ <=> (3R)-3-Hydroxyoctadecanoyl-[acyl-carrier protein] + NADP+ (R07763, EC 1.1.1.100). Catalysed by 3-oxoacyl-[acyl-carrier protein] reductase: fabG_1, fabG_2.
- (3R)-3-Hydroxyoctadecanoyl-[acyl-carrier protein] <=> (2E)-Octadecenoyl-[acp]. (3R)-3-Hydroxyoctadecanoyl-[acyl-carrier protein] <=> (2E)-Octadecenoyl-[acp] + H2O (R07764, EC 2.3.1.-, 4.2.1.-). Catalysed by 3-hydroxyacyl-[acyl-carrier-protein] dehydratase: fabZ.

[Modules complete in this genome]
- Fatty acid biosynthesis, elongation (M00083)
